DTTP biosynthesis in Sediminitomix flava

Class: Pyrimidine metabolism. Proteins placed by automatic annotation (unreviewed entries).

Member: thymidylate synthase (EC 2.1.1.45). Genes: thyA (BC781_1011325, A0A315ZH80)
  dUMP + (6R)-5,10-methylene-5,6,7,8-tetrahydrofolate = 7,8-dihydrofolate + dTMP [RHEA:12104]
